Organism: Flavobacterium hercynium. Proteins placed by automatic annotation (unreviewed entries).

Sub-pathway: pyridoxine 5'-phosphate from D-erythrose 4-phosphate
Step 3 of 5: phosphoserine transaminase (EC 2.6.1.52). Genes: serC (B0A66_17875, A0A226GW99)
  4-(phosphooxy)-L-threonine + 2-oxoglutarate = (R)-3-hydroxy-2-oxo-4-phosphooxybutanoate + L-glutamate [RHEA:16573]
  O-phospho-L-serine + 2-oxoglutarate = 3-phosphooxypyruvate + L-glutamate [RHEA:14329]
Step 5 of 5: pyridoxine 5'-phosphate synthase (EC 2.6.99.2). Genes: pdxJ (B0A66_01220, A0A226HQE6)
  3-amino-2-oxopropyl phosphate + 1-deoxy-D-xylulose 5-phosphate = pyridoxine 5'-phosphate + phosphate + 2 H2O + H(+) [RHEA:15265]

Pathway: pyridoxine 5'-phosphate biosynthesis (cofactor biosynthesis) in Flavobacterium hercynium.
